Pathway: Histidine metabolism - Methanobacterium sp. BAmetb5
KEGG pathway meto00340
Organism: Methanobacterium sp. BAmetb5 (Prokaryotes > Archaea > Methanobacteriota > Methanobacterium)
Projected from a reference pathway through KEGG orthologs, so not all of it need apply to this organism.
Class: Metabolism > Amino acid metabolism

## Histidine biosynthesis, PRPP => histidine (module M00026, partly present)
Step 1: 5-Phospho-alpha-D-ribose 1-diphosphate <=> 1-(5-Phospho-D-ribosyl)-ATP. 1-(5-Phospho-D-ribosyl)-ATP + Diphosphate <=> ATP + 5-Phospho-alpha-D-ribose 1-diphosphate (R01071, EC 2.4.2.17). Catalysed by ATP phosphoribosyltransferase: CIT02_06735.
Step 2: 1-(5-Phospho-D-ribosyl)-ATP => Phosphoribosyl-AMP. 1-(5-Phospho-D-ribosyl)-ATP + H2O <=> Phosphoribosyl-AMP + Diphosphate (R04035, EC 3.6.1.31). Catalysed by phosphoribosyl-ATP pyrophosphohydrolase: CIT02_09175.
Step 3: Phosphoribosyl-AMP => 5-(5-Phospho-D-ribosylaminoformimino)-1-(5-phosphoribosyl)-imidazole-4-carboxamide. Phosphoribosyl-AMP + H2O <=> 5-(5-Phospho-D-ribosylaminoformimino)-1-(5-phosphoribosyl)-imidazole-4-carboxamide (R04037, EC 3.5.4.19). Catalysed by phosphoribosyl-AMP cyclohydrolase: CIT02_11165.
Step 4: 5-(5-Phospho-D-ribosylaminoformimino)-1-(5-phosphoribosyl)-imidazole-4-carboxamide <=> N-(5'-Phospho-D-1'-ribulosylformimino)-5-amino-1-(5''-phospho-D-ribosyl)-4-imidazolecarboxamide (R04640, EC 5.3.1.16). Catalysed by phosphoribosylformimino-5-aminoimidazole carboxamide ribotide isomerase: hisA (CIT02_03345), CIT02_03980.
Step 5: N-(5'-Phospho-D-1'-ribulosylformimino)-5-amino-1-(5''-phospho-D-ribosyl)-4-imidazolecarboxamide => D-erythro-1-(Imidazol-4-yl)glycerol 3-phosphate. N-(5'-Phospho-D-1'-ribulosylformimino)-5-amino-1-(5''-phospho-D-ribosyl)-4-imidazolecarboxamide + L-Glutamine <=> D-erythro-1-(Imidazol-4-yl)glycerol 3-phosphate + 1-(5'-Phosphoribosyl)-5-amino-4-imidazolecarboxamide + L-Glutamate (R04558, EC 4.3.2.10). Catalysed by imidazole glycerol-phosphate synthase subunit HisF: CIT02_06685, hisF (CIT02_07480); imidazole glycerol-phosphate synthase subunit HisH: hisH (CIT02_06850).
Step 6: D-erythro-1-(Imidazol-4-yl)glycerol 3-phosphate => 3-(Imidazol-4-yl)-2-oxopropyl phosphate. D-erythro-1-(Imidazol-4-yl)glycerol 3-phosphate <=> 3-(Imidazol-4-yl)-2-oxopropyl phosphate + H2O (R03457, EC 4.2.1.19). Catalysed by imidazoleglycerol-phosphate dehydratase: CIT02_07090.
Step 7: 3-(Imidazol-4-yl)-2-oxopropyl phosphate <=> L-Histidinol phosphate. L-Histidinol phosphate + 2-Oxoglutarate <=> 3-(Imidazol-4-yl)-2-oxopropyl phosphate + L-Glutamate (R03243, EC 2.6.1.9). Catalysed by histidinol-phosphate aminotransferase: CIT02_04795.
Step 8: L-Histidinol phosphate => L-Histidinol. Reaction R03013. No gene is listed for this step.
Step 9: L-Histidinol => L-Histidinal. L-Histidinol + NAD+ <=> L-Histidinal + NADH + H+ (R03012, EC 1.1.1.23). Catalysed by histidinol dehydrogenase: hisD (CIT02_02105).
Step 10: L-Histidinal => L-Histidine. L-Histidinal + H2O + NAD+ <=> L-Histidine + NADH + H+ (R01163, EC 1.1.1.23). Catalysed by histidinol dehydrogenase: hisD.
